One subsystem of EMBL GEMs Sphingobium lactosutens DS20, a genome-scale metabolic model of Sphingobium lactosutens DS20: 8 reactions and 9 genes.
The model file names no subsystems; reactions are grouped by the subsystem or pathway that their identifiers have in BiGG, VMH, KEGG or MetaCyc, so a group may be only a fragment of its pathway.

1. D-serine dehydrogenase
   NADP+ + D-Serine ⇌ 2-Aminomalonate semialdehyde + H+ + NADPH  (cytosol)
   Genes: WP_021227886.1

2. L-serine dehydrogenase, EC 1.1.1.276
   NADP+ + L-Serine ⇌ 2-Aminomalonate semialdehyde + H+ + NADPH  (cytosol)
   Genes: WP_021226859.1 or WP_021227886.1

3. Phosphoglycerate dehydrogenase, EC 1.1.1.95
   3-Phospho-D-glycerate + NAD+ → 3-Phosphohydroxypyruvate + H+ + NADH  (cytosol)
   Genes: WP_021226544.1 or WP_021226669.1

4. Phosphoserine transaminase, EC 2.6.1.52
   3-Phosphohydroxypyruvate + L-Glutamate → 2-Oxoglutarate + O-Phospho-L-serine  (cytosol)
   Genes: WP_021226545.1

5. Phosphoserine phosphatase (L-serine), EC 3.1.3.3
   H2O + O-Phospho-L-serine → Phosphate + L-Serine  (cytosol)
   Genes: WP_031297821.1

6. Glycine hydroxymethyltransferase, reversible, EC 2.1.2.1
   L-Serine + 5,6,7,8-Tetrahydrofolate ⇌ Glycine + H2O + 5,10-Methylenetetrahydrofolate  (cytosol)
   Genes: WP_021228255.1

7. Glycine C-acetyltransferase, EC 2.3.1.37
   Acetyl-CoA + Glycine ⇌ L-2-Amino-3-oxobutanoate + CoA  (cytosol)

8. L-serine deaminase, EC 4.3.1.19
   L-Serine → Ammonium + Pyruvate  (cytosol)
   Genes: WP_021224861.1 or WP_031297549.1

Subsystem: Glycine and Serine Metabolism